One subsystem of EMBL GEMs Thermodesulfobium narugense DSM 14796, a genome-scale metabolic model of Thermodesulfobium narugense DSM 14796: 6 reactions and 4 genes.
The model file names no subsystems; reactions are grouped by the subsystem or pathway that their identifiers have in BiGG, VMH, KEGG or MetaCyc, so a group may be only a fragment of its pathway.

- Agmatine + H2O => H+ + Ammonium + N-Carbamoylputrescine in the cytosol. Agmatine deaminase (EC 3.5.3.12), encoded by WP_013756286.1.
- 2 H+ + 2 H2O + N-Carbamoylputrescine => Bicarbonate + Ammonium + Putrescine in the cytosol. N-carbamoylputrescine amidohydrolase, encoded by WP_013756287.1.
- Allantoin + H2O => Allantoate + H+ in the cytosol. Allantoinase (EC 3.5.2.5), no gene assigned.
- H+ + Nitrous oxide + Nicotinamide adenine dinucleotide - reduced => H2O + Nicotinamide adenine dinucleotide + Nitrogen in the cytosol. Nitrous oxide reductase (nadh) (EC 1.7.99.6), encoded by WP_013756917.1.
- Ubiquinol-8 [cytosol] + Nitrate [periplasm] => Ubiquinone-8 [cytosol] + H2O [periplasm] + Nitrite [periplasm]. Nitrate reductase (Ubiquinol-8), no gene assigned.
- 2 H+ + H2O + (-)-Ureidoglycolate => CO2 + Glyoxylate + 2 Ammonium in the cytosol. Ureidoglycolate hydrolase (EC 3.5.3.19), encoded by WP_013755640.1.

Genes: WP_013756286.1, WP_013756287.1, WP_013756917.1, WP_013755640.1

Subsystem: Nitrogen metabolism